Cell cycle organisation > organelle division > plastid division > FtsZ ring placement > assembly regulator (PARC6)
Musa acuminata, MapMan bin assignment (PLAZA 5.0)

Identifier: 13.6.1.2.6
Parent bin: Cell cycle organisation > organelle division > plastid division > FtsZ ring placement

Genes assigned to this bin (2):
- Ma01_g08580
- Ma03_g14880
